Proline degradation in Gracilibacillus salitolerans SCU50

Genome GCF_009650095.1 (Bacilli); 1 of 2 orthologous groups present.

- AdhE, Succinate-semialdehyde dehydrogenase (COG1012; EC 1.2.1.16): GI584_RS02845 (WP_100362127.1, 478 aa), GI584_RS02875 (WP_153790188.1, 865 aa), GI584_RS03865 (WP_153790304.1, 484 aa), GI584_RS04230 (WP_153790358.1, 488 aa), GI584_RS06065 (WP_153790619.1, 486 aa), GI584_RS09685 (WP_153792959.1, 456 aa), GI584_RS15705 (WP_153791793.1, 512 aa), GI584_RS16665 (WP_153791921.1, 486 aa), GI584_RS16940 (WP_153791951.1, 492 aa), GI584_RS17770 (WP_153792048.1, 474 aa), GI584_RS18320 (WP_153792122.1, 479 aa), GI584_RS19570 (WP_153792295.1, 496 aa), GI584_RS19900 (WP_153792344.1, 482 aa), GI584_RS22585 (WP_153792706.1, 482 aa), GI584_RS23365 (WP_153792820.1, 506 aa)
Not found in this genome: PutA (COG0506)
